NAD metabolism in Trabulsiella guamensis ATCC 49490
Subsystem of AGORA2 Trabulsiella guamensis ATCC 49490, a genome-scale metabolic model of Trabulsiella guamensis ATCC 49490, version 2.01. It holds 17 reactions and 18 genes.

1. L-aspartate oxidase (ASPO1), EC 1.4.3.16
   L-aspartate + H2O + O2 → Hydrogen peroxide + Ammonium + Oxaloacetate  (cytosol)
   Genes: g.244739.CDS.2514
   MetaNetX MNXR81763

2. L-aspartate oxidase (ASPO6), EC 1.4.3.16
   L-aspartate + O2 → Hydrogen peroxide + H+ + Iminoaspartate  (cytosol)
   Genes: g.244739.CDS.2514
   MetaNetX MNXR81767

3. quinolinate synthase (QULNS), EC 4.1.99.-
   Dihydroxyacetone phosphate + Iminoaspartate → 2 H2O + phosphate + quinolinate(2-)  (cytosol)
   Genes: g.244739.CDS.3820
   MetaNetX MNXR84092

4. Nicotinate-Nucleotide Diphosphorylase (Carboxylating) (NNDPR), EC 2.4.2.19
   2 H+ + 5-Phospho-alpha-D-ribose 1-diphosphate + quinolinate(2-) → CO2 + Nicotinate D-ribonucleotide + Diphosphate  (cytosol)
   Genes: g.244739.CDS.1915
   Rhea 12736; KEGG R03348; MetaNetX MNXR101980

5. Nicotinate-Nucleotide Adenylyltransferase (NNATr), EC 2.7.7.1, 2.7.7.18
   ATP + H+ + Nicotinate D-ribonucleotide → Deamino-NAD+ + Diphosphate  (cytosol)
   Genes: g.244739.CDS.3496 or g.244739.CDS.3496
   Rhea 22863; KEGG R03005; MetaNetX MNXR101978

6. NAD synthase (nh3) (NADS1), EC 6.3.1.5, 6.3.5.1
   ATP + Deamino-NAD+ + Ammonium → AMP + H+ + NAD+ + Diphosphate  (cytosol)
   Genes: g.244739.CDS.321
   Rhea 21191; KEGG R00189; MetaNetX MNXR101897

7. Nicotinate-nucleotide dimethylbenzimidazole phosphoribosyltransferase (NNDMBRT), EC 2.4.2.21
   5,6-Dimethylbenzimidazole + Nicotinate D-ribonucleotide → N1-(5-Phospho-alpha-D-ribosyl)-5,6-dimethylbenzimidazole + H+ + Nicotinate  (cytosol)
   Genes: g.244739.CDS.4460
   MetaNetX MNXR3837

8. NAPRTase (NAPRT), EC 2.4.2.11
   H+ + Nicotinate + 5-Phospho-alpha-D-ribose 1-diphosphate → Nicotinate D-ribonucleotide + Diphosphate  (cytosol)
   Genes: g.244739.CDS.1730
   MetaNetX MNXR101910

9. Nicotinate D-Ribonucleotide Phosphohydrolase (NT5C), EC 3.1.3.-, 3.1.3.5
   H2O + Nicotinate D-ribonucleotide → Nicotinate D-ribonucleoside + phosphate  (cytosol)
   Genes: g.244739.CDS.1731
   Rhea 30938; KEGG R03346; MetaNetX MNXR102027

10. nucleotide phosphatase (NP1_r), EC 2.4.2.1
   H+ + Nicotinate + alpha-D-Ribose 1-phosphate ⇌ Nicotinate D-ribonucleoside + phosphate  (cytosol)
   Genes: g.244739.CDS.2200 or g.244739.CDS.990
   MetaNetX MNXR3856

11. NAD Kinase (NADK), EC 2.7.1.23
   ATP + NAD+ → ADP + H+ + NADP+  (cytosol)
   Genes: g.244739.CDS.2705
   Rhea 18632; KEGG R00104; MetaNetX MNXR101882

12. NAD kinase (dTTP) (NADK2), EC 2.7.1.23
   dTTP + NAD+ → dTDP + H+ + NADP+  (cytosol)
   Genes: g.244739.CDS.2705
   MetaNetX MNXR94325

13. nicotinamide-nucleotide adenylyltransferase (NMNAT), EC 2.7.7.1, 2.7.7.18
   ATP + H+ + NMN → NAD+ + Diphosphate  (cytosol)
   Genes: g.244739.CDS.1798 or g.244739.CDS.3496
   Rhea 21363; KEGG R00137; MetaNetX MNXR95841

14. NMN phosphatase (NMNPH), EC 3.1.3.2
   ADP + H+ + NMN → ATP + N-Ribosylnicotinamide  (cytosol)
   Genes: g.244739.CDS.1798 or g.244739.CDS.1289
   MetaNetX MNXR4644

15. Purine-Nucleoside Phosphorylase (PNP), EC 2.4.2.-, 2.4.2.1
   phosphate + N-Ribosylnicotinamide ⇌ H+ + Nicotinamide + alpha-D-Ribose 1-phosphate  (cytosol)
   Genes: (g.244739.CDS.2200 or g.244739.CDS.990) or g.244739.CDS.3416
   KEGG R02294; MetaNetX MNXR103048

16. nicotinamidase (NNAM), EC 3.5.1.19
   H2O + Nicotinamide → Nicotinate + Ammonium  (cytosol)
   Genes: g.244739.CDS.832
   MetaNetX MNXR83458

17. NAD(P) transhydrogenase (B-specific) (THD1), EC 1.6.1.1
   NAD+ + NADPH ⇌ NADH + NADP+  (cytosol)
   Genes: g.244739.CDS.3145 or g.244739.CDS.860 or g.244739.CDS.461
   MetaNetX MNXR3771

Genes: g.244739.CDS.2514, g.244739.CDS.2705, g.244739.CDS.321, g.244739.CDS.1730, g.244739.CDS.1798, g.244739.CDS.3496, g.244739.CDS.1289, g.244739.CDS.832, g.244739.CDS.4460, g.244739.CDS.1915, g.244739.CDS.2200, g.244739.CDS.990, g.244739.CDS.1731, g.244739.CDS.3416, g.244739.CDS.3820, g.244739.CDS.3145, g.244739.CDS.860, g.244739.CDS.461